Lipoate biosynthesis in Zhouia spongiae HN-Y44

Genome GCF_022760175.1 (Bacteroidota); 2 of 3 orthologous groups present.

- LipA, Lipoate synthase (COG0320; EC 2.8.1.8): MQE36_RS01320 (WP_242937406.1, 291 aa)
  [[Fe-S] cluster scaffold protein carrying a second [4Fe-4S](2+) cluster] + N(6)-octanoyl-L-lysyl-[protein] + 2 oxidized [2Fe-2S]-[ferredoxin] + 2 S-adenosyl-L-methionine + 4 H(+) = [[Fe-S] cluster scaffold protein] + N(6)-[(R)-dihydrolipoyl]-L-lysyl-[protein] + 4 Fe(3+) + 2 hydrogen sulfide + 2 5'-deoxyadenosine + 2 L-methionine + 2 reduced [2Fe-2S]-[ferredoxin]
- LipB, Lipoate-protein ligase B (COG0321; EC 2.3.1.181): MQE36_RS07885 (WP_242938619.1, 238 aa)
  octanoyl-[ACP] + L-lysyl-[protein] = N(6)-octanoyl-L-lysyl-[protein] + holo-[ACP] + H(+)
Not found in this genome: LplA (COG0095)
